# Protein processing in endoplasmic reticulum - Paraneptunicella aestuarii
KEGG pathway paew04141
Organism: Paraneptunicella aestuarii (Prokaryotes > Bacteria > other Gammaproteobacteria > Paraneptunicella)
The steps and any description are KEGG's general ones. This genome's genes are matched to them by orthology.
Class: Genetic Information Processing > Folding, sorting and degradation

[Genes]
* htpG (KIH87_13740): molecular chaperone HtpG [K04079]
* KIH87_18965: Hsp20/alpha crystallin family protein [K13993]
